# Ralstonia solanacearum PSI07

Carbohydrate-active enzymes of this genome, by CAZy family (locus or protein name [GenBank protein]).
Taxonomy ID: 859657
Lineage: cellular organisms; Bacteria; Pseudomonadati; Pseudomonadota; Betaproteobacteria; Burkholderiales; Burkholderiaceae; Ralstonia; Ralstonia solanacearum species complex; Ralstonia solanacearum
Glycoside Hydrolases (GH) in 43 proteins; GlycosylTransferases (GT) in 48 proteins; Polysaccharide Lyases (PL) in 1 proteins; Carbohydrate Esterases (CE) in 6 proteins; Carbohydrate-Binding Modules (CBM) in 10 proteins

GH3 (2): RPSI07_2324 [CBJ51689.1]; RPSI07_2572 [CBJ51938.2]
GH5 (1): RPSI07_mp0109 [CBJ34469.1]
GH13 (2): RPSI07_mp0197 [CBJ34554.1]; RPSI07_mp0202 [CBJ34559.1]
GH15 (1): RPSI07_1911 [CBJ51274.1]
GH18+CBM5 (1): RPSI07_mp0254 (fragment) [CBJ34607.1]
GH23 (6): RPSI07_0992 [CBJ50353.1]; RPSI07_0692 [CBJ50056.1]; RPSI07_1856 [CBJ51219.1]; RPSI07_2422 [CBJ51787.1]; RPSI07_2629 [CBM10237.1]; RPSI07_3288 [CBJ52638.1]
GH23+CBM50 (1): RPSI07_1558 [CBJ50918.1]
GH24 (1): RPSI07_0267 [CBJ49645.1]
GH28 (4): RPSI07_mp0828 [CBJ35174.1]; RPSI07_mp0777 [CBJ35125.1]; RPSI07_mp0827 [CBJ35173.1]; RPSI07_0327 (partial) [CBJ49701.1]
GH31 (1): RPSI07_2310 [CBJ51675.1]
GH32 (1): RPSI07_mp1101 [CBJ35432.1]
GH37 (1): RPSI07_mp0256 [CBJ34609.1]
GH73 (1): RPSI07_mp0324 [CBJ34675.1]
GH77 (1): RPSI07_mp0198 [CBJ34555.1]
GH88 (1): RPSI07_mp0906 [CBJ35247.1]
GH102 (1): RPSI07_0628 [CBJ49993.1]
GH103 (2): RPSI07_mp1274 [CBJ35602.2]; RPSI07_2466 [CBJ51832.1]
GH166+CE21 (2): RPSI07_1151 [CBJ50510.1]; RPSI07_0348 [CBJ49721.1]
GH186 (3): RPSI07_mp0228 (OpgD) [CBJ34584.1]; RPSI07_0441 (OpgD) [CBJ49810.1]; RPSI07_0591 (OpgG) [CBJ49957.1]
GH191 (1): RPSI07_1181 [CBJ50540.1]
GHnc (3): RPSI07_mp0785 [CBJ35133.1]; RPSI07_0606 [CBJ49971.1]; RPSI07_1822 [CBJ51186.1]
GHnc+GH13 (1): RPSI07_mp0203 [CBJ34560.1]
GT1 (1): RPSI07_0809 [CBJ50169.1]
GT2 (12): RPSI07_2711 [CBJ52075.1]; RPSI07_mp0275 [CBJ34627.1]; RPSI07_mp0343 [CBJ34693.1]; RPSI07_0590 [CBJ49956.1]; RPSI07_1220 [CBJ50579.1]; RPSI07_1221 [CBJ50580.1]; RPSI07_1222 [CBJ50581.1]; RPSI07_2046 [CBJ51411.1]; RPSI07_2662 [CBJ52028.1]; RPSI07_2664 [CBJ52030.1]; RPSI07_2706 [CBJ52071.1]; RPSI07_2935 [CBJ52298.1]
GT4 (9): RPSI07_0810 [CBJ50170.1]; RPSI07_2507 [CBJ51873.1]; RPSI07_2512 [CBJ51878.1]; RPSI07_2514 [CBJ51880.1]; RPSI07_mp0950 [CBJ35291.1]; RPSI07_mp1003 [CBJ35338.1]; RPSI07_mp1007 [CBJ35342.1]; RPSI07_1156 [CBJ50515.1]; RPSI07_1344 [CBJ50704.1]
GT4+GT4+GT2 (1): RPSI07_2508 [CBM10223.1]
GT5 (1): RPSI07_mp0204 [CBJ34561.1]
GT9 (3): RPSI07_mp0517 [CBJ34861.1]; RPSI07_2658 [CBJ52024.1]; RPSI07_2788 [CBJ52153.1]
GT19 (1): RPSI07_1945 [CBJ51309.1]
GT20 (2): RPSI07_mp0625 [CBJ34969.1]; RPSI07_mp1146 [CBJ35478.1]
GT28 (1): RPSI07_0663 [CBJ50026.1]
GT30 (1): RPSI07_2657 [CBJ52023.1]
GT32 (1): RPSI07_mp0344 [CBJ34694.1]
GT41 (1): RPSI07_mp0265 [CBJ34618.1]
GT51 (2): RPSI07_0522 [CBJ49889.1]; RPSI07_0733 [CBJ50096.1]
GT83 (2): RPSI07_mp1223 [CBJ35553.1]; RPSI07_2043 [CBJ51408.1]
GT104 (1): RPSI07_2322 [CBJ51687.1]
GT119 (2): RPSI07_0662 (FtsW) [CBJ50025.1]; RPSI07_3314 (MrdB) [CBJ52663.1]
GT121 (2): RPSI07_1219 [CBJ50578.1]; RPSI07_2795 [CBJ52160.1]
GT122 (1): RPSI07_2663 [CBJ52029.1]
GTnc (3): RPSI07_mp0951 [CBJ35292.1]; RPSI07_mp0952 [CBJ35293.1]; RPSI07_1892 [CBJ51255.1]
PL3 (1): RPSI07_0735 [CBJ50097.1]
CE4 (1): RPSI07_1313 [CBJ50673.1]
CE4+GH153 (1): RPSI07_mp0274 [CBJ34626.1]
CE8 (1): RPSI07_mp0104 [CBJ34465.1]
CE11 (1): RPSI07_0670 [CBJ50034.1]
CBM32 (1): RPSI07_mp0258 [CBJ34611.1]
CBM48+GH13 (3): RPSI07_mp0199 [CBJ34556.1]; RPSI07_mp0200 [CBJ34557.1]; RPSI07_mp0201 [CBJ34558.1]
CBM50 (3): RPSI07_1278 [CBJ50638.1]; RPSI07_2171 [CBJ51536.2]; RPSI07_3307 [CBJ52657.1]
CBM63 (1): RPSI07_2525 [CBJ51891.1]